# RNA biosynthesis > transcriptional regulation > transcription factor (BBR/BPC)

Organism: Arabidopsis thaliana
Source: MapMan bin assignment (MapMan store resource 532)

Genes assigned to this bin (7):
BPC1, BPC2, BPC3, BPC4, BPC5, BPC6, BPC7

Identifier: 15.5.32
Parent bin: RNA biosynthesis > transcriptional regulation
